D-alanine biosynthesis in Alteribacter keqinensis

Class: Amino-acid biosynthesis. Proteins placed by automatic annotation (unreviewed entries).

Sub-pathway: D-alanine from L-alanine
Step 1 of 1: alanine racemase (EC 5.1.1.1). Genes: alr (EBO34_19720, A0A3M7TLX5), alr (EBO34_08665, A0A3M7TWJ0)
  L-alanine = D-alanine [RHEA:20249]
